A KEGG organism pathway
Organism: Faecalibacterium prausnitzii SL3/3 (Prokaryotes > Bacteria > Clostridia > Faecalibacterium)
Genes are placed on KEGG's reference pathway by orthology. The organism may not use every step.

Genes
FPR_31560: Predicted EndoIII-related endonuclease [K10773; EC 3.2.2.-, 4.2.99.18]
FPR_28070: uracil-DNA glycosylase, family 4 [K21929; EC 3.2.2.27]
FPR_03460: exodeoxyribonuclease III [K01142; EC 3.1.11.2]
FPR_04940: DNA polymerase I [K02335; EC 2.7.7.7]
FPR_23240: Single-stranded DNA-specific exonuclease [K07462; EC 3.1.-.-]
FPR_27670: exonuclease RecJ [K07462; EC 3.1.-.-]

Name of this pathway: Base excision repair - Faecalibacterium prausnitzii SL3/3
KEGG pathway fpa03410
Class: Genetic Information Processing > Replication and repair
